C5-Branched dibasic acid metabolism in Thermotoga sp. (strain RQ2)
Subsystem of Path2Models BMID000000140437, a genome-scale metabolic model of Thermotoga sp. (strain RQ2). It holds 4 reactions and 7 genes.
The model assigns no subsystems; reactions are grouped by the KEGG pathway of their KEGG reaction, so a group may be only a fragment of its pathway. Arrows are two-way because the pipeline did not curate directions.

1. R03898, EC 4.2.1.35
   H2O + citraconate(2-) <-> D-erythro-3-methylmalate(2-)  (intracellular)
   Genes: TRQ2_0382 or TRQ2_0383

2. (2R,3S)-3-methylmalate:NAD+ oxidoreductase, EC 1.1.1.85, 1.1.1.n5
   NADH(2-) + CO(2) + 2-oxobutanoate <-> D-erythro-3-methylmalate(2-) + NAD(+)  (intracellular)
   Genes: TRQ2_0381

3. (R)-2-Methylmalate hydro-lyase, EC 4.2.1.35
   H2O + citraconate(2-) <-> D-citramalate(2-)  (intracellular)
   Genes: TRQ2_0382 or TRQ2_0383

4. pyruvate:pyruvate acetaldehydetransferase (decarboxylating), EC 2.2.1.6, 4.1.3.18
   H(+) + 2 pyruvate <-> CO(2) + 2-acetyllactate  (intracellular)
   Genes: TRQ2_0388 or TRQ2_0389 or MetaCyc_GH49_394_MONOMER or MetaCyc_GH49_395_MONOMER